Carbohydrate metabolism > nucleotide sugar biosynthesis > GDP-L-fucose biosynthesis > de novo biosynthesis > GDP-D-mannose 4,6-dehydratase (MUR1)
Chenopodium quinoa, MapMan bin assignment (PLAZA 5.0)

Identifier: 3.13.2.1.1
Parent bin: Carbohydrate metabolism > nucleotide sugar biosynthesis > GDP-L-fucose biosynthesis > de novo biosynthesis

Genes assigned to this bin (2):
- LOC110720419 (GDP-mannose 4,6 dehydratase 2-like)
- LOC110702183 (GDP-mannose 4,6 dehydratase 2)
